UMP biosynthesis via salvage pathway in Stemphylium lycopersici

Class: Pyrimidine metabolism. Proteins placed by automatic annotation (unreviewed entries).

Sub-pathway: UMP from uridine
Step 1 of 1: uridine/cytidine kinase (EC 2.7.1.48). Genes: DDE83_006060 (A0A364N011)
  cytidine + ATP = CMP + ADP + H(+) [RHEA:24674]
  uridine + ATP = UMP + ADP + H(+) [RHEA:16825]
